Organism: Schrenkiella parvula
Source: MapMan bin assignment (PLAZA 5.0)

Molybdenum cofactor biosynthesis (7):
Sp1g01000, Sp1g14710, Sp4g14320, Sp4g25830, Sp6g07460, Sp6g17070, Sp6g23530

FMN/FAD biosynthesis (12):
Sp2g27360, Sp3g33940, Sp4g24280, Sp4g26130, Sp5g14500, Sp5g35980, Sp6g05910, Sp6g21420, Sp6g34600, Sp7g19030, Sp7g19590, Sp7g28180

Iron-sulfur cluster assembly machinery (43):
Sp2g24450, Sp2g28820, Sp3g18970, Sp5g23360, Sp7g35550, Sp3g01340, Sp2g27750, Sp7g18120, Sp6g11560, Sp6g25920, Sp6g12320, Sp7g19170, Sp7g26600, Sp6g03280, Sp1g38060, Sp6g01820, Sp7g30130, Sp1g36760, Sp1g07150, Sp7g14970, Sp6g19930, Sp3g17870, Sp6g05370, Sp6g13940, Sp6g26660,
Sp4g05920, Sp3g30040, Sp5g11370, Sp7g23940, Sp6g33580, Sp7g20350, Sp6g03630, Sp6g04170, Sp3g24440, Sp3g08990, Sp2g18530, Sp2g03530, Sp7g24460, Sp5g22820, Sp1g09130, Sp1g28400, Sp6g33780, Sp6g36440

Tetrapyrrol biosynthesis (25):
Sp2g27120 Sp2g26410 Sp4g42843 Sp5g13290 Sp1g02440 Sp6g01580 Sp1g08600 Sp1g28220 Sp6g34680 Sp2g26660 Sp2g21690 Sp5g24850 Sp2g05300 Sp3g07570 Sp1g33510 Sp3g13140 Sp4g08120 Sp3g12370 Sp7g01080 Sp2g05310 Sp3g19180 Sp4g09160 Sp6g03240 Sp4g07760 Sp1g37040

Chlorophyll (33):
Sp7g23060, Sp7g34760, Sp1g33540, Sp6g25680, Sp5g03740, Sp5g11070, Sp6g30390, Sp2g24080, Sp7g15540, Sp7g16270, Sp6g37910, Sp6g05580, Sp2g08660, Sp7g25390, SpUn0217_0010, Sp7g20990, Sp3g02470, Sp1g03450, Sp5g05650, Sp4g17480, Sp1g07180, Sp7g03540, Sp6g34760, Sp5g29650, Sp5g16340,
Sp6g30220, Sp7g10750, Sp5g10450, Sp1g33330, Sp6g19910, Sp1g02540, Sp1g17510, Sp6g16250

Phylloquinone biosynthesis (11):
Sp5g29830, Sp1g16850, Sp1g26370, Sp5g33710, SpUN0430_0010, Sp5g24020, Sp1g20810, Sp2g04210, Sp1g35275, Sp1g35280, Sp2g19330

Lipoic acid biosynthesis (5):
Sp3g34110, Sp4g14620, Sp1g03480, Sp1g34610, Sp7g28930

Thiamine pyrophosphate biosynthesis (6):
Sp3g21930, Sp1g20400, Sp4g12340, Sp1g01880, Sp6g16710, Sp7g07700

S-adenosyl methionine (SAM) cycle (6):
Sp7g11740, Sp4g29070, Sp3g21520, Sp3g15570, Sp4g19160, Sp6g01690

A biosynthesis (11):
Sp1g35570, Sp2g04320, Sp2g19240, Sp3g16140, Sp3g31670, Sp4g10280, Sp4g10360, Sp4g28180, Sp5g01880, Sp6g40350, Sp7g29970

Tetrahydrofolate (29):
SpUn0074_0050 Sp5g24250 Sp7g16820 Sp6g19540 Sp3g06200 Sp4g00710 Sp6g36910 Sp7g27800 Sp3g08440 Sp1g37320 Sp6g30930 Sp4g26240 SpUn0074_0020 Sp5g33740 Sp2g18970 Sp5g23870 Sp5g03210 Sp5g06840 Sp7g00510 Sp6g00640 SpUn0074_0040 Sp2g12140 Sp3g29600 Sp4g11690 Sp3g10510
Sp5g31870 Sp7g32360 Sp3g09980 Sp4g21000

Biotin biosynthesis (4):
Sp1g31520, Sp4g25460, Sp6g19290, Sp6g38160

Pyridoxalphosphate biosynthesis (6):
Sp3g14400 Sp4g20520 Sp5g15190 Sp6g22110 Sp6g40720 Sp7g04170

Prenylquinone biosynthesis (20):
Sp1g15170, Sp1g17050, Sp1g38320, Sp2g14510, Sp3g10160, Sp3g19230, Sp3g19240, Sp3g19250, Sp3g21750, Sp4g13390, Sp4g16900, Sp5g00140, Sp5g19590, Sp5g33600, Sp6g01550, Sp6g19030, Sp7g21590, SpUn0001_0240, SpUn0001_0260, SpUn0242_NC2199

NAD/NADP biosynthesis (13):
Sp1g19160 Sp1g40750 Sp2g12800 Sp2g23920 Sp3g19030 Sp4g01610 Sp4g02410 Sp5g09180 Sp5g33680 Sp6g12320 Sp6g17690 Sp6g29280 Sp7g34830

MapMan bin: Coenzyme metabolism
Identifier: 7
Child terms with annotated genes: Coenzyme metabolism > molybdenum cofactor biosynthesis (7); Coenzyme metabolism > FMN/FAD biosynthesis (12); Coenzyme metabolism > iron-sulfur cluster assembly machinery (43); Coenzyme metabolism > tetrapyrrol biosynthesis (25); Coenzyme metabolism > chlorophyll metabolism (33); Coenzyme metabolism > phylloquinone biosynthesis (11); Coenzyme metabolism > lipoic acid biosynthesis (5); Coenzyme metabolism > thiamine pyrophosphate biosynthesis (6); Coenzyme metabolism > S-adenosyl methionine (SAM) cycle (6); Coenzyme metabolism > coenzyme A biosynthesis (11); Coenzyme metabolism > tetrahydrofolate metabolism (29); Coenzyme metabolism > biotin biosynthesis (4); Coenzyme metabolism > pyridoxalphosphate biosynthesis (6); Coenzyme metabolism > prenylquinone biosynthesis (20); Coenzyme metabolism > NAD/NADP biosynthesis (13)
